# Benzoate degradation - Sporomusa carbonis
KEGG pathway scao00362
Organism: Sporomusa carbonis (Prokaryotes > Bacteria > other Bacillota > Sporomusa)
The steps and any description are KEGG's general ones. This genome's genes are matched to them by orthology.
Class: Metabolism > Xenobiotics biodegradation and metabolism

Reactions
- 2-Hydroxy-2,4-pentadienoate => 4-Hydroxy-2-oxopentanoate. 2-Hydroxy-2,4-pentadienoate + H2O <=> 4-Hydroxy-2-oxopentanoate (R02601, EC 4.2.1.80). Catalysed by 2-keto-4-pentenoate hydratase: xylJ (SCACP_39480).
- 4-Hydroxy-2-oxopentanoate => Acetaldehyde + Pyruvate. Acetaldehyde + Pyruvate <=> 4-Hydroxy-2-oxopentanoate (R00750, EC 4.1.3.39). Catalysed by 4-hydroxy 2-oxovalerate aldolase: SCACP_39460.
- Acetaldehyde <=> Acetyl-CoA. Acetaldehyde + CoA + NAD+ <=> Acetyl-CoA + NADH + H+ (R00228, EC 1.2.1.10). Catalysed by acetaldehyde dehydrogenase: bphJ (SCACP_39470).
- 2-Hydroxymuconate <=> gamma-Oxalocrotonate (R03966, EC 5.3.2.6). Catalysed by 4-oxalocrotonate tautomerase: SCACP_01520, SCACP_04970, ywhB (SCACP_17790).
- 2-Carboxy-2,5-dihydro-5-oxofuran-2-acetate <=> 2-Oxo-2,3-dihydrofuran-5-acetate. 2-Carboxy-2,5-dihydro-5-oxofuran-2-acetate <=> 2-Oxo-2,3-dihydrofuran-5-acetate + CO2 (R03470, EC 4.1.1.44). Catalysed by 4-carboxymuconolactone decarboxylase: SCACP_25170.
- (S)-3-Hydroxybutanoyl-CoA => Acetoacetyl-CoA. (S)-3-Hydroxybutanoyl-CoA + NADP+ <=> Acetoacetyl-CoA + NADPH + H+ (R01976, EC 1.1.1.157). Catalysed by 3-hydroxybutyryl-CoA dehydrogenase: hbd_1 (SCACP_00200), hbd_2 (SCACP_00390), hbd_3 (SCACP_00580), hbd_4 (SCACP_04890), SCACP_05100, SCACP_35550.
- Acetoacetyl-CoA => Acetyl-CoA. 2 Acetyl-CoA <=> CoA + Acetoacetyl-CoA (R00238, EC 2.3.1.9). Catalysed by acetyl-CoA C-acetyltransferase: thlA_1 (SCACP_00250), thlA_2 (SCACP_00440), thlA_3 (SCACP_00630), thlA_4 (SCACP_05090), thlA_5 (SCACP_29660), thlA_6 (SCACP_35560).
- Glutaconyl-1-CoA => Crotonoyl-CoA. Glutaconyl-1-CoA <=> Crotonoyl-CoA + CO2 (R03028, EC 1.3.8.6, 7.2.4.5). Catalysed by carboxybiotin decarboxylase: gcdB (SCACP_13350); glutaconyl-CoA/methylmalonyl-CoA decarboxylase subunit gamma: gcdC_1 (SCACP_06580), gcdC_2 (SCACP_13340).
